altered visual phototransduction pathway
Ictidomys tridecemlineatus, Rat Genome Database Pathway Ontology annotations

Alterations in the visual phototransduction signaling have been linked to a number conditions such as retinits pigmentosa (RP), Bardet-Biedl syndrome (BBS), macular degeneration and others. More than 200 point mutations in rhodopsin account for ~25% of the autosomal dominant type of RP.

Identifier: PW:0001495
Parent terms: is a visual phototransduction pathway; is a altered photosignal transduction pathway; is a altered vitamin A and metabolites signaling pathway
Evidence codes: ISO sequence orthology

Genes annotated directly (8):
- Pde6g (phosphodiesterase 6G): ISO PMID:20212494
- Cngb1 (cyclic nucleotide gated channel subunit beta 1): ISO PMID:20212494
- Rho (rhodopsin): ISO PMID:20212494
- Guca1b (guanylate cyclase activator 1B): ISO PMID:20212494
- Pde6b (phosphodiesterase 6B): ISO PMID:20212494
- Pde6a (phosphodiesterase 6A): ISO PMID:20212494
- Cnga1 (cyclic nucleotide gated channel subunit alpha 1): ISO PMID:20212494
- Sag (S-antigen visual arrestin): ISO PMID:20212494
